Pathway: Systemic lupus erythematosus - Sorex fumeus (smoky shrew)
KEGG pathway sfum05322
Organism: Sorex fumeus (smoky shrew) (Eukaryotes > Animals > Mammals > Eulipotyphla)
The steps and any description are KEGG's general ones. This genome's genes are matched to them by orthology.
Class: Human Diseases > Immune disease

Interactions and regulation (reference wiring, genes placed by orthology)
The complex of C1S + C1QA/C1QB/C1QC + C1R activates the complex of 130035542 [C4] + C2.
The complex of 130035542 [C4] + C2 activates C3.
CD80/CD86 activates CD28.
CD40LG activates CD40.

Genes
130041646: cathepsin G [K01319; EC 3.4.21.20]
ELANE (130022230): (RefSeq) neutrophil elastase [K01327; EC 3.4.21.37]
C1R (130016172): (RefSeq) complement C1r subcomponent [K01330; EC 3.4.21.41]
C1S (130016173): (RefSeq) complement C1s subcomponent [K01331; EC 3.4.21.42]
C2 (130035723): (RefSeq) complement C2 [K01332; EC 3.4.21.43]
TNF (130035954): tumor necrosis factor superfamily, member 2 [K03156]
CD40 (130030498): tumor necrosis factor receptor superfamily member 5 [K03160]
CD40LG (130038429): tumor necrosis factor ligand superfamily member 5 [K03161]
C1QA (130031847): (RefSeq) complement C1q subcomponent subunit A isoform X1 [K03986]
C1QB (130031808): (RefSeq) complement C1q subcomponent subunit B [K03987]
C1QC (130031839): (RefSeq) complement C1q subcomponent subunit C [K03988]
130035542: complement component 4 [K03989]
C3 (130018868): (RefSeq) complement C3 [K03990]
130045816: complement component 5 [K03994]
C6 (130021328): complement component 6 [K03995]
C7 (130021377): complement component 7 [K03996]
C8A (130030967): complement component 8 subunit alpha [K03997]
C8B (130030966): complement component 8 subunit beta [K03998]
C8G (130040892): complement component 8 subunit gamma [K03999]
C9 (130021432): complement component 9 [K04000]
IFNG (130038886): interferon gamma [K04687]
GRIN2A (130016670): glutamate receptor ionotropic, NMDA 2A [K05209]
GRIN2B (130024986): glutamate receptor ionotropic, NMDA 2B isoform X1 [K05210]
CD80 (130018431): CD80 antigen [K05412]
CD86 (130018649): CD86 antigen [K05413]
IL10 (130028393): interleukin 10 [K05443]
ACTN1 (130042024): (RefSeq) alpha-actinin-1 isoform X1 [K05699]
ACTN4 (130043766): (RefSeq) alpha-actinin-4 isoform X1 [K05699]
FCGR3A (130045076): (RefSeq) low affinity immunoglobulin gamma Fc region receptor III-A [K06463]
CD28 (130021115): CD28 antigen [K06470]
130045077: LOW QUALITY PROTEIN: low affinity immunoglobulin gamma Fc region receptor III-like [K06472]
130040417: HLA class II histocompatibility antigen, DM beta chain [K06752]
TRIM21 (130025171): (RefSeq) E3 ubiquitin-protein ligase TRIM21 [K10651; EC 2.3.2.27]
SNRPB (130030133): small nuclear ribonucleoprotein B and B' [K11086]
SNRPD1 (130045407): small nuclear ribonucleoprotein D1 [K11087]
SNRPD3 (130029800): small nuclear ribonucleoprotein D3 [K11088]
RO60 (130020001): 60 kDa SS-A/Ro ribonucleoprotein [K11089]
SSB (130019688): lupus La protein [K11090]
130016791: histone H2A [K11251]
130019368: histone H2A [K11251]
130021537: histone H2A [K11251]
130021960: histone H2A [K11251]
130022692: histone H2A [K11251]
130022732: histone H2A [K11251]
130023599: histone H2A [K11251]
130028068: histone H2A [K11251]
130028177: histone H2A [K11251]
130030687: histone H2A [K11251]
130032791: histone H2A [K11251]
130038218: histone H2A [K11251]
130040248: histone H2A [K11251]
130040249: histone H2A [K11251]
130040250: histone H2A [K11251]
130040274: histone H2A [K11251]
130040275: histone H2A [K11251]
130040276: histone H2A [K11251]
130040277: histone H2A [K11251]
130040279: histone H2A [K11251]
130040293: histone H2A [K11251]
130040297: histone H2A [K11251]
130040306: histone H2A [K11251]
130040307: histone H2A [K11251]
130040308: histone H2A [K11251]
130040309: histone H2A [K11251]
130040318: histone H2A [K11251]
130040713: histone H2A [K11251]
130042440: histone H2A [K11251]
130021538: histone H2B [K11252]
130021539: histone H2B [K11252]
130021701: histone H2B [K11252]
130028400: histone H2B [K11252]
130030012: histone H2B [K11252]
130034139: histone H2B [K11252]
130038388: histone H2B [K11252]
130040251: histone H2B [K11252]
130040252: histone H2B [K11252]
130040280: histone H2B [K11252]
130040281: histone H2B [K11252]
130040282: histone H2B [K11252]
130040283: histone H2B [K11252]
130040284: histone H2B [K11252]
130040285: histone H2B [K11252]
130040310: histone H2B [K11252]
130040311: histone H2B [K11252]
130040312: histone H2B [K11252]
130040313: histone H2B [K11252]
130040314: histone H2B [K11252]
130040319: histone H2B [K11252]
130040328: histone H2B [K11252]
130040329: histone H2B [K11252]
130015978: histone H3 [K11253]
130016027: histone H3 [K11253]
130017010: histone H3 [K11253]
130017086: histone H3 [K11253]
130017278: histone H3 [K11253]
130018121: histone H3 [K11253]
130018221: histone H3 [K11253]
130019956: histone H3 [K11253]
130019967: histone H3 [K11253]
130020597: histone H3 [K11253]
130020611: histone H3 [K11253]
130021165: histone H3 [K11253]
130021168: histone H3 [K11253]
130024696: histone H3 [K11253]
130025123: histone H3 [K11253]
130026857: histone H3 [K11253]
130027115: histone H3 [K11253]
130030236: histone H3 [K11253]
130030478: histone H3 [K11253]
130030655: histone H3 [K11253]
130030984: histone H3 [K11253]
130031010: histone H3 [K11253]
130034131: histone H3 [K11253]
130034141: histone H3 [K11253]
130034692: histone H3 [K11253]
130034740: histone H3 [K11253]
130034941: histone H3 [K11253]
130036116: histone H3 [K11253]
130036909: histone H3 [K11253]
130037581: histone H3 [K11253]
130038120: histone H3 [K11253]
130038384: histone H3 [K11253]
130038751: histone H3 [K11253]
130039368: histone H3 [K11253]
130040146: histone H3 [K11253]
130040253: histone H3 [K11253]
130040254: histone H3 [K11253]
130040272: histone H3 [K11253]
130040273: histone H3 [K11253]
130040291: histone H3 [K11253]
130040650: histone H3 [K11253]
130041273: histone H3 [K11253]
130042418: histone H3 [K11253]
130042425: histone H3 [K11253]
130043087: histone H3 [K11253]
130043296: histone H3 [K11253]
130043326: histone H3 [K11253]
130044395: histone H3 [K11253]
130045166: histone H3 [K11253]
130045240: histone H3 [K11253]
130046135: histone H3 [K11253]
130040148: histone H4 [K11254]
130040286: histone H4 [K11254]
130040287: histone H4 [K11254]
130040288: histone H4 [K11254]
130040290: histone H4 [K11254]
130040315: histone H4 [K11254]
130040316: histone H4 [K11254]
